photorespiration

Organism: Musa acuminata
Source: BananaCyc enzyme list, placed on PMN pathways by enzyme name (computationally predicted pathway/genome database)

Identifier: PWY-181
Synonyms: C2 photorespiratory carbon oxidation cycle; PCO cycle
Pathway class: Photosynthesis
Linked pathways: glycolate -> glycolate and glyoxylate degradation II; hydrogen peroxide -> superoxide radicals degradation; 3-phospho-D-glycerate -> Calvin-Benson-Bassham cycle; D-ribulose-1,5-bisphosphate -> Calvin-Benson-Bassham cycle
Evidence in the reference record: computational

Summary (from the reference record of this pathway):
General Information: Rubisco (ribulose bisphosphate carboxylase/oxygenase) is a bifunctional enzyme that catalyzes both the carboxylation and oxygenation of D-ribulose-1,5-bisphosphate (RuBP). The carboxylation process is generally known as CO2 fixation (Calvin-Benson-Bassham cycle) whereas the oxygenation process is known as photorespiration (this pathway). Oxygenation of RuBP leads to the production of one molecule of 3-phospho-D-glycerate and one of 2-phosphoglycolate. The two substrates (O2 and CO2) are competitive with regard to rubisco, so that an increase in CO2 concentration inhibits oxygenation and vice versa. Another important factor influencing the rate of oxygenation is temperature. Photorespiration is enhanced by high temperature. The reasons for this are twofold: (i) as temperatures increase the solubility of CO2 diminishes more rapidly than that of O2 and (ii) the specificity factor (Ω) of Rubisco (which represents a measure of the relative specificity of CO2 with O2) decreases with increasing temperatures between 7°C and 35°C. Under conditions of low CO2 and high O2 concentrations, RuBP is oxidized to 3-phosphoglycerate and 2-phosphoglycolate. The latter cannot be used in the Calvin-Benson-Bassham cycle and, instead, is salvaged in the photorespiration pathway. This salvage pathway involves three types of organelles: chloroplasts, peroxisomes and mitochondria. The main features of this pathway include: (i) the conversion of two-carbon molecule, 2-phosphoglycolate, into glycine; (ii) the decarboxylation of two glycines, which generates serine, CO2 and NH3; and (iii) the conversion of the three-carbon serine into 3-phosphoglycerate, which re-enters the CO2 fixation Calvin-Benson-Bassham cycle. The first step of the pathway involves the dephosphorylation of 2-phosphoglycolate, which not only recycles Pi within the chloroplast but also prevents accumulation of 2-phosphoglycolate, a potent inhibitor of triose-P isomerase (EC 5.3.1.1). In its dephosphorylated form glycolate is exported to the cytoplasm where it is oxidized in the peroxisomes to glyoxylate. The hydrogen peroxide generated during this step is detoxified by catalases (see superoxide radicals degradation; [PMID 15012254]) in the peroxisome. Glyoxylate is then converted into glycine by two different enzymes: serine:glyoxylate aminotransferase (EC 2.6.1.45) and glutamate:glyoxylate aminotransferase (EC 2.6.1.4). The actual desired outcome is the conversion of glyoxylate into hydroxypyruvate, which is the other products of serine:glyoxylate aminotransferase (glyoxylate + L-serine ↔ hydroxypyruvate + glycine). Glycine is in fact converted into serine in the mitochondrion by glycine decarboxylase where it is extremely abundant. Glycine decarboxylase has four different subunit (P, H, T and L), which catalyze the transfer of a methylene group from glycine to tetrahydropteroyl mono-L-glutamate with the concomitant release of NH3 and CO2, and production of NADH. [Note: NH3, which is an extremely valuable resource, is efficiently refixed by glutamine synthetase (EC 6.3.1.2) in the chloroplast. Moreover, the release of CO2 during the formation of serine decreases the overall efficiency of photosynthesis.] The methylene group is then transferred to another glycine molecule to form serine by a serine hydroxylmetyltransferase (EC 2.1.2.1). Back in the peroxisome, serine is used to convert glyoxylate into hydroxypyruvate via serine:glyoxylate aminotransferase (EC 2.6.1.45) as mentioned above. The last of the peroxisome steps consists in the reduction of hydroxypyruvate into D-glycerate by an NADH-dependent hydroxypyruvate reductase. Glycerate is then redirected to the chloroplast where it is phosphorylated to 3-phospho-D-glycerate and reenters the Calvin cycle. The outcome of photorespiration is loss of CO2 and energy in photosynthetic cells. The biological function of photorespiration is not clear. One possibility is that photorespiration is necessary under conditions of high light intensity and low CO2 concentration (i.e. when stomata is closed under water stress) to dissipate excess ATP and reducing power from the photosynthesis light reactions, thus to prevent damage to the photosynthetic apparatus.

Reactions in order:
1. D-ribulose-1,5-bisphosphate + dioxygen => 2-phosphoglycolate + 3-phospho-D-glycerate + 2 H+ (EC 1.13.11; RXN-961)
   no enzyme is linked to this step in the database
2. H2O + 2-phosphoglycolate => glycolate + phosphate (EC 3.1.3.18; GPH-RXN)
   enzyme: phosphoglycolate phosphatase, encoded by MA08_G01160, MA08_G29400, MA00_G04520
3. glycolate + dioxygen => glyoxylate + hydrogen peroxide (EC 1.1.3.15; RXN-969)
   no enzyme is linked to this step in the database
4. glycine + hydroxypyruvate <=> glyoxylate + L-serine (EC 2.6.1.45; SERINE-GLYOXYLATE-AMINOTRANSFERASE-RXN)
   enzyme: serine-glyoxylate aminotransferase, encoded by MA10_G31530, MA07_G22000, MA08_G25160
5. H+ + hydroxypyruvate + NADH <=> D-glycerate + NAD+ (EC 1.1.1.29; GLYCERATE-DEHYDROGENASE-RXN)
   no enzyme is linked to this step in the database
6. D-glycerate + ATP => H+ + 3-phospho-D-glycerate + ADP (EC 2.7.1.31; GLY3KIN-RXN)
   enzyme: D-glycerate 3-kinase, encoded by MA03_G16360
7. glycine + a tetrahydrofolate + NAD+ => a 5,10-methylenetetrahydrofolate + ammonium + CO2 + NADH (EC 1.4.1.27; GCVMULTI-RXN)
   enzyme: gcv system, encoded by MA05_G29150, MA11_G12940, MA02_G03410, MA03_G24830
   follows step 4
8. L-glutamate + glyoxylate <=> 2-oxoglutarate + glycine (EC 2.6.1.4; GLYCINE-AMINOTRANSFERASE-RXN)
   enzyme: glycine transaminase, encoded by MA06_G31240, MA07_G22000, MA08_G19610, MA08_G25160
   follows step 3
9. glycine + a 5,10-methylenetetrahydrofolate + H2O <=> L-serine + a tetrahydrofolate (EC 2.1.2.1; GLYOHMETRANS-RXN)
   enzyme: 5,10-methylenetetrahydrofolate:glycine hydroxymethyltransferase, encoded by MA10_G10950, MA10_G16070, MA10_G21260, MA06_G08130, MA06_G19130, MA06_G26030, MA03_G31970, MA07_G28730, MA08_G00320, MA09_G01590, MA09_G07020
   follows step 7

Genes (24): MA08_G01160, MA08_G29400, MA00_G04520, MA10_G31530, MA07_G22000, MA08_G25160, MA03_G16360, MA05_G29150, MA11_G12940, MA02_G03410, MA03_G24830, MA06_G31240, MA08_G19610, MA10_G10950, MA10_G16070, MA10_G21260, MA06_G08130, MA06_G19130, MA06_G26030, MA03_G31970, MA07_G28730, MA08_G00320, MA09_G01590, MA09_G07020
